Tyrosine, Tryptophan, and Phenylalanine Metabolism in Streptomyces melanosporofaciens DSM 40318
Subsystem of EMBL GEMs Streptomyces melanosporofaciens DSM 40318, a genome-scale metabolic model of Streptomyces melanosporofaciens DSM 40318. It holds 21 reactions and 31 genes.
The model file names no subsystems; reactions are grouped by the subsystem or pathway that their identifiers have in BiGG, VMH, KEGG or MetaCyc, so a group may be only a fragment of its pathway.

1. 3-deoxy-D-arabino-heptulosonate 7-phosphate synthetase, EC 2.5.1.54
   D-Erythrose 4-phosphate + H2O + Phosphoenolpyruvate -> 2-Dehydro-3-deoxy-D-arabino-heptonate 7-phosphate + Phosphate  (cytosol)
   Genes: WP_093470228.1

2. 3-dehydroquinate synthase, EC 4.2.3.4
   2-Dehydro-3-deoxy-D-arabino-heptonate 7-phosphate -> 3-Dehydroquinate + Phosphate  (cytosol)
   Genes: WP_093460131.1 or WP_093466165.1

3. 3-dehydroquinate dehydratase, irreversible, EC 4.2.1.10
   3-Dehydroquinate -> 3-Dehydroshikimate + H2O  (cytosol)
   Genes: WP_043236498.1 or WP_078639016.1 or WP_093466228.1

4. Shikimate dehydrogenase, EC 1.1.1.282
   3-Dehydroshikimate + H+ + NADPH <-> NADP+ + Shikimate  (cytosol)
   Genes: WP_093464348.1 or WP_093466162.1

5. Shikimate kinase, EC 2.7.1.71
   ATP + Shikimate -> ADP + H+ + Shikimate 5-phosphate  (cytosol)
   Genes: WP_093470630.1

6. 3-phosphoshikimate 1-carboxyvinyltransferase, EC 2.5.1.19
   Phosphoenolpyruvate + Shikimate 5-phosphate <-> 5-O-(1-Carboxyvinyl)-3-phosphoshikimate + Phosphate  (cytosol)
   Genes: WP_093462741.1 or WP_093464551.1

7. Chorismate synthase, EC 4.2.3.5
   5-O-(1-Carboxyvinyl)-3-phosphoshikimate -> Chorismate + Phosphate  (cytosol)
   Genes: WP_093466163.1

8. Anthranilate synthase, EC 4.1.3.27
   Chorismate + L-Glutamine -> Anthranilate + L-Glutamate + H+ + Pyruvate  (cytosol)
   Genes: WP_093461149.1 or WP_093465994.1

9. Anthranilate phosphoribosyltransferase, EC 2.4.2.18
   Anthranilate + 5-Phospho-alpha-D-ribose 1-diphosphate -> Diphosphate + N-(5-Phospho-D-ribosyl)anthranilate  (cytosol)
   Genes: WP_059143407.1 or WP_093461149.1

10. Phosphoribosylanthranilate isomerase (irreversible), EC 5.3.1.24
   N-(5-Phospho-D-ribosyl)anthranilate -> 1-(2-Carboxyphenylamino)-1-deoxy-D-ribulose 5-phosphate  (cytosol)
   Genes: WP_059145017.1

11. Indole-3-glycerol-phosphate synthase, EC 4.1.1.48
   1-(2-Carboxyphenylamino)-1-deoxy-D-ribulose 5-phosphate + H+ -> C'-(3-Indolyl)-glycerol 3-phosphate + CO2 + H2O  (cytosol)
   Genes: WP_059144997.1

12. Tryptophan synthase (indoleglycerol phosphate), EC 4.2.1.20
   C'-(3-Indolyl)-glycerol 3-phosphate + L-Serine -> Glyceraldehyde 3-phosphate + H2O + L-Tryptophan  (cytosol)
   Genes: WP_093461025.1 and WP_093461027.1

13. Tryptophanase (L-tryptophan), EC 4.1.99.1
   H2O + L-Tryptophan <-> Indole + Ammonium + Pyruvate  (cytosol)
   Genes: WP_093462416.1

14. Tryptophan synthase (indole), EC 4.2.1.20
   Indole + L-Serine -> H2O + L-Tryptophan  (cytosol)
   Genes: WP_093461025.1 and WP_093461027.1

15. Tryptophan synthase (indoleglycerol phosphate), EC 4.2.1.20
   C'-(3-Indolyl)-glycerol 3-phosphate -> Glyceraldehyde 3-phosphate + Indole  (cytosol)
   Genes: WP_093461025.1 and WP_093461027.1

16. Phenylalanine transaminase, EC 2.6.1.9
   2-Oxoglutarate + L-Phenylalanine <-> L-Glutamate + Phenylpyruvate  (cytosol)
   Genes: WP_093463839.1 or WP_093466035.1 or WP_093466256.1 or WP_093468344.1 or WP_093469383.1

17. Tyrosine transaminase, EC 2.6.1.1, 2.6.1.5, 2.6.1.57
   2-Oxoglutarate + L-Tyrosine <-> 3-(4-Hydroxyphenyl)pyruvate + L-Glutamate  (cytosol)
   Genes: WP_093463839.1 or WP_093466256.1 or WP_093468344.1 or WP_093469383.1

18. Chorismate mutase, EC 5.4.99.5
   Chorismate -> Prephenate  (cytosol)
   Genes: WP_093460737.1 or WP_093468846.1 or WP_093470218.1

19. Prephenate dehydrogenase, EC 1.3.1.12
   NAD+ + Prephenate -> 3-(4-Hydroxyphenyl)pyruvate + CO2 + NADH  (cytosol)
   Genes: WP_059146886.1 or WP_093462741.1 or WP_093470218.1

20. Prephenate dehydratase, EC 4.2.1.91
   H+ + Prephenate -> CO2 + H2O + Phenylpyruvate  (cytosol)
   Genes: WP_086705870.1

21. Indole 3 pyruvate decarboxylase, EC 4.1.1.74
   H+ + Indolepyruvate <-> CO2 + Indole 3 acetaldehyde  (cytosol)
   Genes: WP_093468477.1